2029117.3 (emmamglass/ProbioticsAndWomensHealth): Purine metabolism
Organism: Vandammella animalimorsus
65 reactions and 79 genes.
The model file names no subsystems; reactions are grouped by the subsystem or pathway that their identifiers have in BiGG, VMH, KEGG or MetaCyc, so a group may be only a fragment of its pathway.
Gene identifiers with a prefix, such as amon:H9L24_17850, appear to be sequence matches in KEGG and can belong to other species.

1. Amp Phosphoribohydrolase (rxn15018_c), EC 3.2.2.4
   AMP + H2O <=> Adenine + alpha-D-Ribose 5-phosphate  (cytosol)
   Genes: amon:H9L24_17850

2. ADENPRIBOSYLTRAN-RXN (rxn38024_c), EC 2.4.2.7, 2.4.2.8
   PRPP + Adenine => PPi + AMP + H+  (cytosol)
   Genes: syf:Synpcc7942_2454 or lim:L103DPR2_00230

3. Ribose-5-phosphate:ammonia ligase (ADP-forming) (rxn15112_c), EC 6.3.4.7
   ATP + NH3 + alpha-D-Ribose 5-phosphate => ADP + Phosphate + H+ + 5-Phosphoribosylamine  (cytosol)

4. Phosphoribosylglycinamide Synthetase (rxn27916_c), EC 6.3.4.13
   5-Phosphoribosylamine + ATP + Glycine => ADP + Phosphate + H+ + GAR  (cytosol)
   Genes: mtw:CQW49_04980 or adn:Alide_2150

5. Phosphoribosylglycinamide Formyltransferase (rxn32750_c), EC 2.1.2.2
   10-Formyltetrahydrofolate + GAR <=> H+ + Tetrahydrofolate + N-Formyl-GAR  (cytosol)
   Genes: rta:Rta_31730 or dhk:BO996_24260

6. 10-Formyltetrahydrofolate:5'-phosphoribosyl-5-amino-4- (rxn27692_c), EC 2.1.2.3
   10-Formyltetrahydrofolate + AICAR <=> Tetrahydrofolate + FAICAR  (cytosol)
   Genes: dts:BI380_16550

7. IMP 1,2-hydrolase (decyclizing) (rxn30710_c), EC 2.1.2.3, 3.5.4.10
   FAICAR => H2O + IMP  (cytosol)
   Genes: dts:BI380_16550

8. IMP dehydrogenase (rxn27944_c), EC 1.1.1.205
   IMP + H2O + NAD <=> XMP + NADH + H+  (cytosol)
   Genes: oto:ADJ79_04290

9. Xanthosine 5'-Phosphate Phosphohydrolase (rxn33762_c), EC 3.1.3.5
   H2O + XMP => Xanthosine + Phosphate  (cytosol)
   Genes: acel:acsn021_34180 or mdv:C5Q96_06450 or acra:BSY15_2807

10. Gmp Synthetase (rxn27919_c), EC 6.3.4.1, 6.3.5.2
   ATP + NH3 + XMP => PPi + AMP + 3 H+ + GMP  (cytosol)
   Genes: lmir:NCTC12852_01683

11. 5'-AMP nucleotidase (rxn30908_c), EC 3.1.3.5
   H2O + GMP <=> Guanosine + Phosphate  (cytosol)
   Genes: acel:acsn021_34180 or mdv:C5Q96_06450 or acra:BSY15_2807

12. Guanylate Kinase (rxn32176_c), EC 2.7.4.8
   ATP + H+ + GMP <=> ADP + GDP  (cytosol)
   Genes: rta:Rta_32980

13. GMP synthase (rxn38134_c), EC 6.3.5.2
   H2O + ATP + L-Glutamine + XMP => PPi + AMP + L-Glutamate + 3 H+ + GMP  (cytosol)
   Genes: lmir:NCTC12852_01683

14. ADENYLOSUCCINATE-SYNTHASE-RXN (rxn27686_c), EC 6.3.4.4
   GTP + L-Aspartate + IMP => Phosphate + GDP + 2 H+ + Adenylosuccinate  (cytosol)
   Genes: acio:EAG14_05750

15. 6-N-(1,2-dicarboxyethyl)AMP AMP-lyase (rxn27708_c), EC 4.3.2.2
   Adenylosuccinate <=> AMP + Fumarate  (cytosol)
   Genes: ack:C380_23210

16. 6-N-(1,2-Dicarboxyethyl)Amp Amp-Lyase (rxn35698_c), EC 4.3.2.2
   SAICAR <=> Fumarate + AICAR  (cytosol)
   Genes: ack:C380_23210

17. 5'-AMP nucleotidase (rxn30907_c), EC 3.1.3.5, 3.1.3.99
   H2O + IMP <=> Inosine + Phosphate  (cytosol)
   Genes: acel:acsn021_34180 or mdv:C5Q96_06450 or acra:BSY15_2807

18. Phosphoribosylformylglycinamidine Synthase (rxn32174_c), EC 6.3.5.3
   H2O + ATP + L-Glutamine + N-Formyl-GAR => ADP + Phosphate + L-Glutamate + H+ + 5'-Phosphoribosylformylglycinamidine  (cytosol)
   Genes: aav:Aave_3099 or hco:LOKO_01542

19. Phosphoribosylformylglycinamidine Cyclo-Ligase (rxn32851_c), EC 6.3.3.1
   5'-Phosphoribosylformylglycinamidine + ATP <=> AIR + ADP + Phosphate + H+  (cytosol)
   Genes: aaa:Acav_3193

20. 5-Amino-1-(5-Phospho-D-Ribosyl)Imidazole:Carbon-Dioxide Ligase (Adp-Forming) (rxn05114_c), EC 6.3.4.18
   ATP + H2CO3 + AIR => 5-phosphoribosyl-5-carboxyaminoimidazole + ADP + Phosphate + 2 H+  (cytosol)
   Genes: mela:C6568_10355

21. Diphosphate 5-Phospho-Alpha-D-Ribosyltransferase (rxn32386_c), EC 2.4.2.22, 2.4.2.7, 2.4.2.8
   Guanine + PRPP => GMP + PPi + H+  (cytosol)
   Genes: syf:Synpcc7942_2454 or lim:L103DPR2_00230 or rht:NT26_1525

22. 1-(5'-Phosphoribosyl)-5-Amino-4-Imidazolecarboxamide:Pyrophosphate Phosphoribosyltransferase (rxn03039_c), EC 2.4.2.7
   5-Amino-4-imidazolecarboxyamide + PRPP => AICAR + PPi + H+  (cytosol)
   Genes: syf:Synpcc7942_2454 or lim:L103DPR2_00230

23. Adenylate Cyclase, Nucleus (rxn35429_c), EC 4.6.1.1
   ATP => PPi + H+ + cAMP  (cytosol)
   Genes: msl:Msil_1887 or rpon:G3256_03585 or bof:FQV39_14950 or aba:Acid345_2395 or rhl:LPU83_pLPU83d0820 or tpx:Turpa_1984 or lch:Lcho_0045 or cyc:PCC7424_5004 or ter:Tery_3412 or age:AA314_09242 or oac:Oscil6304_5106 or sulr:B649_05835 or tpx:Turpa_1736 or lbo:LBWT_16550 or rga:RGR602_CH00817 or oac:Oscil6304_3613

24. Adenosine 3',5'-Phosphate 5'-Nucleotidohydrolase, Nucleus (rxn35432_c), EC 3.1.4.17, 3.1.4.53
   cAMP + H2O => AMP + H+  (cytosol)
   Genes: fsy:FsymDg_3445 or ccoh:SAMEA4530647_0482

25. Guanylate Cyclase, Nucleus (rxn35443_c), EC 4.6.1.1, 4.6.1.2
   GTP => cGMP + PPi + H+  (cytosol)
   Genes: msl:Msil_1887 or rpon:G3256_03585 or bof:FQV39_14950 or aba:Acid345_2395 or rhl:LPU83_pLPU83d0820 or tpx:Turpa_1984 or lch:Lcho_0045 or cyc:PCC7424_5004 or ter:Tery_3412 or age:AA314_09242 or oac:Oscil6304_5106 or sulr:B649_05835 or tpx:Turpa_1736 or lbo:LBWT_16550 or rga:RGR602_CH00817 or oac:Oscil6304_3613

26. Phosphoribosylaminoimidazole-Succinocarboxamide Synthetase (rxn37546_c), EC 6.3.2.6
   5'-Phosphoribosyl-4-carboxy-5-aminoimidazole + ATP + L-Aspartate => ADP + Phosphate + 2 H+ + SAICAR  (cytosol)
   Genes: pna:Pnap_3868

27. GTP:pyruvate 2-O-phosphotransferase (rxn35442_c), EC 2.7.1.40
   GDP + Phosphoenolpyruvate + H+ <=> Pyruvate + GTP  (cytosol)
   Genes: rsl:RPSI07_mp1425

28. dATP:pyruvate O2-phosphotransferase (rxn35430_c), EC 2.7.1.40
   dGDP + Phosphoenolpyruvate + H+ <=> dGTP + Pyruvate  (cytosol)
   Genes: rsl:RPSI07_mp1425

29. dATP:pyruvate 2-O-phosphotransferase (rxn35439_c), EC 2.7.1.40
   dADP + Phosphoenolpyruvate + H+ <=> dATP + Pyruvate  (cytosol)
   Genes: rsl:RPSI07_mp1425

30. Dadp Phosphotransferase (rxn31847_c), EC 2.7.4.6
   ATP + dADP <=> ADP + dATP  (cytosol)
   Genes: adn:Alide_3041

31. 2'-Deoxyguanosine 5'-triphosphate diphosphohydrolase (rxn32974_c), EC 3.6.1.-, 3.6.1.19
   H2O + dGTP => dGMP + PPi + 2 H+  (cytosol)
   Genes: drg:H9K76_05420 or gct:GC56T3_0826

32. 2'-Deoxyguanosine 5'-monophosphate phosphohydrolase (rxn32378_c), EC 3.1.3.5
   H2O + dGMP => Deoxyguanosine + Phosphate  (cytosol)
   Genes: acel:acsn021_34180 or mdv:C5Q96_06450 or acra:BSY15_2807

33. dGTP triphosphohydrolase (rxn01352_c), EC 3.1.5.1
   H2O + dGTP <=> Deoxyguanosine + H+ + Triphosphate  (cytosol)
   Genes: mfa:Mfla_0177 or ack:C380_04310

34. Dgmp Phosphotransferase (rxn32939_c), EC 2.7.4.12, 2.7.4.8
   ATP + H+ + dGMP <=> ADP + dGDP  (cytosol)
   Genes: rta:Rta_32980

35. 2'-Deoxyguanosine 5'-diphosphate:oxidized-thioredoxin (rxn30429_c), EC 1.17.4.1
   GDP + trdrd <=> H2O + dGDP + trdox  (cytosol)
   Genes: kgy:EHF36_11170 or pacr:FXN63_23175 or jpo:G7058_09485 or rla:Rhola_00001740

36. Dgdp Phosphotransferase (rxn33383_c), EC 2.7.4.6
   ATP + dGDP <=> ADP + dGTP  (cytosol)
   Genes: adn:Alide_3041

37. 2'-Deoxyadenosine 5'-diphosphate:oxidized-thioredoxin (rxn30428_c), EC 1.17.4.1
   ADP + trdrd <=> H2O + dADP + trdox  (cytosol)
   Genes: kgy:EHF36_11170 or pacr:FXN63_23175 or jpo:G7058_09485 or rla:Rhola_00001740

38. Atp:Damp Phosphotransferase (rxn32473_c), EC 2.7.4.11, 2.7.4.3
   ATP + H+ + dAMP <=> ADP + dADP  (cytosol)
   Genes: cke:B5M06_12320

39. ATP:carbamate phosphotransferase (rxn37674_c), EC 2.7.2.2
   ADP + 2 H+ + Carbamoylphosphate => ATP + CO2 + NH3  (cytosol)
   Genes: plul:FOB45_07610

40. XTP pyrophosphohydrolase (rxn01962_c), EC 3.6.1.-, 3.6.1.19, 3.6.1.66
   XTP + H2O => PPi + 2 H+ + XMP  (cytosol)
   Genes: drg:H9K76_05420 or gct:GC56T3_0826

41. GTP diphosphohydrolase (diphosphate-forming) (rxn33568_c), EC 3.6.1.19, 3.6.1.8
   H2O + GTP => PPi + 2 H+ + GMP  (cytosol)
   Genes: drg:H9K76_05420 or gct:GC56T3_0826

42. 3.6.4.9-RXN (rxn38233_c), EC 3.6.1.15, 3.6.1.3, 3.6.1.5
   H2O + ATP => ADP + Phosphate + H+  (cytosol)
   Genes: pkt:AT984_15725 or shd:SUTH_00835 or tim:GMBLW1_08140 or abm:ABSDF1500 or del:DelCs14_0876

43. Sulfate Adenylyltransferase (rxn33490_c), EC 2.7.7.4
   APS + PPi => Sulfate + ATP  (cytosol)
   Genes: aot:AcetOri_orf00361 or brr:C1N80_09495 or sno:Snov_3279 or aol:S58_11700 or actp:B6G06_02445 or rpt:Rpal_0824

44. Adenylylsulfate Kinase (rxn27688_c), EC 2.7.1.25
   ATP + APS <=> 3-phosphoadenylylsulfate + ADP + H+  (cytosol)
   Genes: aot:AcetOri_orf00361 or sno:Snov_3279 or aol:S58_11700 or rpt:Rpal_0824

45. 5'-Nucleotidase (rxn31973_c), EC 3.1.3.5
   H2O + AMP => Adenosine + Phosphate  (cytosol)
   Genes: acel:acsn021_34180 or mdv:C5Q96_06450 or acra:BSY15_2807

46. ADENOSINE-KINASE-RXN (rxn38020_c), EC 2.7.1.20, 2.7.1.74
   ATP + Adenosine => ADP + AMP + H+  (cytosol)
   Genes: rta:Rta_10020

47. 2'-Deoxyadenosine 5'-monophosphate phosphohydrolase (rxn33474_c), EC 3.1.3.5
   dAMP + H2O => Deoxyadenosine + Phosphate  (cytosol)
   Genes: acel:acsn021_34180 or mdv:C5Q96_06450 or acra:BSY15_2807

48. Gtp Diphosphokinase (rxn33193_c), EC 2.7.6.5
   ATP + GTP <=> AMP + 2 H+ + Guanosine 5'-triphosphate,3'-diphosphate  (cytosol)
   Genes: acid:CBP33_07945 or amon:H9L24_20395

49. Guanosine-5'-Triphosphate,3'-Diphosphate Pyrophosphatase (rxn33412_c), EC 3.6.1.11, 3.6.1.40
   Guanosine 5'-triphosphate,3'-diphosphate + H2O => Phosphate + Guanosine 3',5'-bis(diphosphate) + H+  (cytosol)
   Genes: tid:Thein_0147 or tav:G4V39_10830 or acra:BSY15_2913

50. Guanosine-3',5'-bis(diphosphate) 3'-pyrophosphohydrolase (rxn33062_c), EC 3.1.7.2
   H2O + Guanosine 3',5'-bis(diphosphate) => PPi + GDP  (cytosol)
   Genes: dug:HH213_02990 or amon:H9L24_20395

51. ATP:IDP phosphotransferase (rxn33573_c), EC 2.7.4.6
   ATP + IDP <=> ADP + ITP  (cytosol)
   Genes: adn:Alide_3041

52. Inosine 5'-triphosphate pyrophosphohydrolase (rxn32148_c), EC 3.6.1.-, 3.6.1.19, 3.6.1.8
   ITP + H2O => PPi + 2 H+ + IMP  (cytosol)
   Genes: drg:H9K76_05420 or gct:GC56T3_0826

53. ATP:ADP phosphatransferase (rxn14393_c)
   =>
   Genes: adn:Alide_3041 Closed in the default model.

54. Gdp Phosphotransferase (rxn33024_c), EC 2.7.4.6
   ATP + GDP <=> ADP + GTP  (cytosol)
   Genes: adn:Alide_3041

55. Atp:Didp Phosphotransferase (rxn02517_c), EC 2.7.4.6
   dIDP + ATP <=> dITP + ADP  (cytosol)
   Genes: adn:Alide_3041

56. 2'-Deoxyinosine-5'-triphosphate pyrophosphohydrolase (rxn02518_c), EC 3.6.1.-, 3.6.1.19
   dITP + H2O => dIMP + PPi + 2 H+  (cytosol)
   Genes: drg:H9K76_05420 or gct:GC56T3_0826

57. Glutamine Ribosylpyrophosphate 5-Phosphate Amidotransferase (rxn28100_c), EC 2.4.2.14
   H2O + L-Glutamine + PRPP => PPi + L-Glutamate + H+ + 5-Phosphoribosylamine  (cytosol)
   Genes: tsa:AciPR4_3811 or ctes:O987_08675

58. Adp-Ribose Pyrophosphatase (rxn28560_c), EC 3.6.1.-, 3.6.1.13, 3.6.1.21
   ADPribose + H2O => AMP + 2 H+ + ribose-5-phosphate  (cytosol)
   Genes: scl:sce6438

59. Adenylokinase (rxn27685_c), EC 2.7.4.3
   ATP + AMP + H+ <=> 2 ADP  (cytosol)
   Genes: cke:B5M06_12320

60. Xmp:Pyrophosphate Phosphoribosyltransferase (rxn33365_c), EC 2.4.2.22, 2.4.2.8
   XAN + PRPP => PPi + H+ + XMP  (cytosol)
   Genes: rht:NT26_1525

61. 5-carboxyamino-1-(5-phospho-D-ribosyl)imidazole carboxymutase (rxn05115_c), EC 5.4.99.18
   5'-Phosphoribosyl-4-carboxy-5-aminoimidazole => H+ + 5-phosphoribosyl-5-carboxyaminoimidazole  (cytosol)
   Genes: rhy:RD110_25995

62. Urate,Nadh:Oxygen Oxidoreductase (5-Hydroxyisourate Forming) (rxn16356_c), EC 1.14.13.113
   Urate + NADH + O2 + H+ => 5-Hydroxyisourate + H2O + NAD  (cytosol)
   Genes: kgy:EHF36_08190 or amon:H9L24_12240

63. APS:ATP adenylyltransferase (rxn35431_c), EC 2.7.7.53
   ATP + APS => Sulfate + H+ + AppppA  (cytosol)
   Genes: mdu:MDUV_43190

64. Bis(5'-Nucleosyl)-Tetraphosphatase (Symmetrical) (rxn35438_c), EC 3.6.1.41
   AppppA + H2O <=> 2 ADP  (cytosol)
   Genes: acio:EAG14_13745 or bli:BL05112

65. ADP:ATP adenylyltransferase (rxn35428_c), EC 2.7.7.53
   ATP + ADP => Phosphate + H+ + AppppA  (cytosol)
   Genes: mdu:MDUV_43190

Genes: oto:ADJ79_04290, tid:Thein_0147, tav:G4V39_10830, acra:BSY15_2913, amon:H9L24_17850, dts:BI380_16550, rta:Rta_31730, dhk:BO996_24260, ack:C380_23210, fsy:FsymDg_3445, ccoh:SAMEA4530647_0482, syf:Synpcc7942_2454, lim:L103DPR2_00230, rht:NT26_1525, msl:Msil_1887, rpon:G3256_03585, bof:FQV39_14950, aba:Acid345_2395, rhl:LPU83_pLPU83d0820, tpx:Turpa_1984, lch:Lcho_0045, cyc:PCC7424_5004, ter:Tery_3412, age:AA314_09242, oac:Oscil6304_5106, sulr:B649_05835, tpx:Turpa_1736, lbo:LBWT_16550, rga:RGR602_CH00817, oac:Oscil6304_3613, pna:Pnap_3868, aaa:Acav_3193, rsl:RPSI07_mp1425, plul:FOB45_07610, acio:EAG14_05750, drg:H9K76_05420, gct:GC56T3_0826, pkt:AT984_15725, shd:SUTH_00835, tim:GMBLW1_08140, abm:ABSDF1500, del:DelCs14_0876, aot:AcetOri_orf00361, brr:C1N80_09495, sno:Snov_3279, aol:S58_11700, actp:B6G06_02445, rpt:Rpal_0824, acel:acsn021_34180, mdv:C5Q96_06450, acra:BSY15_2807, rta:Rta_32980, rta:Rta_10020, kgy:EHF36_11170, pacr:FXN63_23175, jpo:G7058_09485, rla:Rhola_00001740, aav:Aave_3099, hco:LOKO_01542, acid:CBP33_07945, amon:H9L24_20395, mfa:Mfla_0177, ack:C380_04310, dug:HH213_02990, adn:Alide_3041, acio:EAG14_13745, bli:BL05112, mtw:CQW49_04980, adn:Alide_2150, tsa:AciPR4_3811, ctes:O987_08675, scl:sce6438, mela:C6568_10355, lmir:NCTC12852_01683, cke:B5M06_12320, rhy:RD110_25995, kgy:EHF36_08190, amon:H9L24_12240, mdu:MDUV_43190